L-methionine biosynthesis via de novo pathway in Helicobacter cholecystus

Class: Amino-acid biosynthesis. Proteins placed by automatic annotation (unreviewed entries).

Sub-pathway: L-homoserine from L-aspartate
Step 1 of 3: aspartate kinase (EC 2.7.2.4). Genes: CQA62_06300 (A0A3D8ISC8)
  L-aspartate + ATP = 4-phospho-L-aspartate + ADP [RHEA:23776]
Step 2 of 3: aspartate-semialdehyde dehydrogenase (EC 1.2.1.11). Genes: asd (CQA62_05125, A0A3D8IUU2)
  L-aspartate 4-semialdehyde + phosphate + NADP(+) = 4-phospho-L-aspartate + NADPH + H(+) [RHEA:24284]
Step 3 of 3: homoserine dehydrogenase (EC 1.1.1.3). Genes: CQA62_03610 (A0A3D8IVD5)
  L-homoserine + NADP(+) = L-aspartate 4-semialdehyde + NADPH + H(+) [RHEA:15761]
